Organism: Oryza sativa Indica Group
Source: PlantRegMap (part 6 of 7)
Method: promoter scan with the factor's binding motif, no further support

Genes with the motif in their promoter, continued:
BGIOSGA027224, BGIOSGA027240, BGIOSGA027242, BGIOSGA027243, BGIOSGA027247, BGIOSGA027251, BGIOSGA027261, BGIOSGA027264, BGIOSGA027266, BGIOSGA027267, BGIOSGA027269, BGIOSGA027270, BGIOSGA027273, BGIOSGA027277, BGIOSGA027282, BGIOSGA027285, BGIOSGA027291, BGIOSGA027299, BGIOSGA027300, BGIOSGA027311, BGIOSGA027313, BGIOSGA027316, BGIOSGA027317, BGIOSGA027318, BGIOSGA027322,
BGIOSGA027324, BGIOSGA027327, BGIOSGA027328, BGIOSGA027330, BGIOSGA027334, BGIOSGA027336, BGIOSGA027346, BGIOSGA027353, BGIOSGA027354, BGIOSGA027357, BGIOSGA027359, BGIOSGA027363, BGIOSGA027366, BGIOSGA027367, BGIOSGA027368, BGIOSGA027370, BGIOSGA027373, BGIOSGA027374, BGIOSGA027375, BGIOSGA027376, BGIOSGA027380, BGIOSGA027381, BGIOSGA027383, BGIOSGA027388, BGIOSGA027389,
BGIOSGA027394, BGIOSGA027395, BGIOSGA027396, BGIOSGA027400, BGIOSGA027401, BGIOSGA027403, BGIOSGA027404, BGIOSGA027410, BGIOSGA027411, BGIOSGA027414, BGIOSGA027418, BGIOSGA027420, BGIOSGA027421, BGIOSGA027424, BGIOSGA027427, BGIOSGA027428, BGIOSGA027430, BGIOSGA027433, BGIOSGA027435, BGIOSGA027436, BGIOSGA027437, BGIOSGA027438, BGIOSGA027439, BGIOSGA027440, BGIOSGA027457,
BGIOSGA027464, BGIOSGA027468, BGIOSGA027471, BGIOSGA027472, BGIOSGA027479, BGIOSGA027481, BGIOSGA027485, BGIOSGA027488, BGIOSGA027489, BGIOSGA027490, BGIOSGA027494, BGIOSGA027495, BGIOSGA027497, BGIOSGA027498, BGIOSGA027501, BGIOSGA027502, BGIOSGA027512, BGIOSGA027514, BGIOSGA027515, BGIOSGA027516, BGIOSGA027521, BGIOSGA027524, BGIOSGA027525, BGIOSGA027528, BGIOSGA027529,
BGIOSGA027530, BGIOSGA027532, BGIOSGA027534, BGIOSGA027535, BGIOSGA027542, BGIOSGA027546, BGIOSGA027550, BGIOSGA027552, BGIOSGA027553, BGIOSGA027560, BGIOSGA027562, BGIOSGA027565, BGIOSGA027566, BGIOSGA027567, BGIOSGA027568, BGIOSGA027569, BGIOSGA027570, BGIOSGA027574, BGIOSGA027579, BGIOSGA027580, BGIOSGA027581, BGIOSGA027583, BGIOSGA027591, BGIOSGA027598, BGIOSGA027600,
BGIOSGA027602, BGIOSGA027604, BGIOSGA027605, BGIOSGA027608, BGIOSGA027609, BGIOSGA027610, BGIOSGA027612, BGIOSGA027615, BGIOSGA027616, BGIOSGA027618, BGIOSGA027619, BGIOSGA027623, BGIOSGA027624, BGIOSGA027625, BGIOSGA027626, BGIOSGA027627, BGIOSGA027628, BGIOSGA027629, BGIOSGA027631, BGIOSGA027632, BGIOSGA027633, BGIOSGA027634, BGIOSGA027635, BGIOSGA027636, BGIOSGA027638,
BGIOSGA027639, BGIOSGA027640, BGIOSGA027644, BGIOSGA027645, BGIOSGA027646, BGIOSGA027647, BGIOSGA027649, BGIOSGA027651, BGIOSGA027652, BGIOSGA027653, BGIOSGA027659, BGIOSGA027661, BGIOSGA027665, BGIOSGA027666, BGIOSGA027668, BGIOSGA027672, BGIOSGA027674, BGIOSGA027677, BGIOSGA027678, BGIOSGA027680, BGIOSGA027681, BGIOSGA027682, BGIOSGA027684, BGIOSGA027685, BGIOSGA027686,
BGIOSGA027687, BGIOSGA027691, BGIOSGA027697, BGIOSGA027698, BGIOSGA027699, BGIOSGA027700, BGIOSGA027701, BGIOSGA027702, BGIOSGA027703, BGIOSGA027704, BGIOSGA027706, BGIOSGA027710, BGIOSGA027711, BGIOSGA027715, BGIOSGA027716, BGIOSGA027719, BGIOSGA027723, BGIOSGA027729, BGIOSGA027735, BGIOSGA027736, BGIOSGA027739, BGIOSGA027743, BGIOSGA027744, BGIOSGA027748, BGIOSGA027749,
BGIOSGA027750, BGIOSGA027751, BGIOSGA027752, BGIOSGA027753, BGIOSGA027760, BGIOSGA027761, BGIOSGA027762, BGIOSGA027763, BGIOSGA027764, BGIOSGA027765, BGIOSGA027769, BGIOSGA027772, BGIOSGA027773, BGIOSGA027776, BGIOSGA027780, BGIOSGA027783, BGIOSGA027784, BGIOSGA027787, BGIOSGA027789, BGIOSGA027790, BGIOSGA027791, BGIOSGA027796, BGIOSGA027797, BGIOSGA027798, BGIOSGA027799,
BGIOSGA027804, BGIOSGA027805, BGIOSGA027806, BGIOSGA027807, BGIOSGA027809, BGIOSGA027810, BGIOSGA027811, BGIOSGA027812, BGIOSGA027813, BGIOSGA027814, BGIOSGA027819, BGIOSGA027822, BGIOSGA027824, BGIOSGA027825, BGIOSGA027828, BGIOSGA027830, BGIOSGA027837, BGIOSGA027838, BGIOSGA027841, BGIOSGA027848, BGIOSGA027851, BGIOSGA027852, BGIOSGA027855, BGIOSGA027856, BGIOSGA027858,
BGIOSGA027860, BGIOSGA027870, BGIOSGA027872, BGIOSGA027874, BGIOSGA027875, BGIOSGA027877, BGIOSGA027881, BGIOSGA027883, BGIOSGA027885, BGIOSGA027887, BGIOSGA027889, BGIOSGA027890, BGIOSGA027892, BGIOSGA027894, BGIOSGA027896, BGIOSGA027897, BGIOSGA027901, BGIOSGA027911, BGIOSGA027915, BGIOSGA027916, BGIOSGA027918, BGIOSGA027920, BGIOSGA027931, BGIOSGA027932, BGIOSGA027934,
BGIOSGA027939, BGIOSGA027940, BGIOSGA027943, BGIOSGA027944, BGIOSGA027945, BGIOSGA027946, BGIOSGA027948, BGIOSGA027949, BGIOSGA027964, BGIOSGA027967, BGIOSGA027971, BGIOSGA027972, BGIOSGA027985, BGIOSGA027986, BGIOSGA027990, BGIOSGA027991, BGIOSGA027992, BGIOSGA027997, BGIOSGA028001, BGIOSGA028004, BGIOSGA028009, BGIOSGA028010, BGIOSGA028015, BGIOSGA028018, BGIOSGA028020,
BGIOSGA028021, BGIOSGA028023, BGIOSGA028024, BGIOSGA028027, BGIOSGA028028, BGIOSGA028033, BGIOSGA028037, BGIOSGA028039, BGIOSGA028041, BGIOSGA028044, BGIOSGA028047, BGIOSGA028050, BGIOSGA028053, BGIOSGA028054, BGIOSGA028055, BGIOSGA028066, BGIOSGA028070, BGIOSGA028071, BGIOSGA028072, BGIOSGA028073, BGIOSGA028076, BGIOSGA028077, BGIOSGA028083, BGIOSGA028085, BGIOSGA028088,
BGIOSGA028089, BGIOSGA028096, BGIOSGA028099, BGIOSGA028102, BGIOSGA028109, BGIOSGA028110, BGIOSGA028120, BGIOSGA028121, BGIOSGA028123, BGIOSGA028125, BGIOSGA028129, BGIOSGA028130, BGIOSGA028132, BGIOSGA028137, BGIOSGA028139, BGIOSGA028140, BGIOSGA028141, BGIOSGA028145, BGIOSGA028146, BGIOSGA028156, BGIOSGA028157, BGIOSGA028162, BGIOSGA028175, BGIOSGA028177, BGIOSGA028178,
BGIOSGA028179, BGIOSGA028180, BGIOSGA028186, BGIOSGA028189, BGIOSGA028202, BGIOSGA028203, BGIOSGA028208, BGIOSGA028222, BGIOSGA028223, BGIOSGA028226, BGIOSGA028227, BGIOSGA028228, BGIOSGA028229, BGIOSGA028230, BGIOSGA028231, BGIOSGA028233, BGIOSGA028234, BGIOSGA028235, BGIOSGA028236, BGIOSGA028240, BGIOSGA028246, BGIOSGA028247, BGIOSGA028257, BGIOSGA028259, BGIOSGA028260,
BGIOSGA028262, BGIOSGA028263, BGIOSGA028264, BGIOSGA028266, BGIOSGA028267, BGIOSGA028268, BGIOSGA028273, BGIOSGA028275, BGIOSGA028279, BGIOSGA028281, BGIOSGA028284, BGIOSGA028286, BGIOSGA028292, BGIOSGA028295, BGIOSGA028305, BGIOSGA028312, BGIOSGA028314, BGIOSGA028316, BGIOSGA028319, BGIOSGA028320, BGIOSGA028334, BGIOSGA028336, BGIOSGA028338, BGIOSGA028341, BGIOSGA028342,
BGIOSGA028344, BGIOSGA028346, BGIOSGA028347, BGIOSGA028348, BGIOSGA028351, BGIOSGA028352, BGIOSGA028353, BGIOSGA028354, BGIOSGA028358, BGIOSGA028360, BGIOSGA028364, BGIOSGA028365, BGIOSGA028366, BGIOSGA028373, BGIOSGA028374, BGIOSGA028375, BGIOSGA028377, BGIOSGA028378, BGIOSGA028383, BGIOSGA028385, BGIOSGA028389, BGIOSGA028391, BGIOSGA028395, BGIOSGA028397, BGIOSGA028401,
BGIOSGA028407, BGIOSGA028414, BGIOSGA028421, BGIOSGA028423, BGIOSGA028424, BGIOSGA028425, BGIOSGA028426, BGIOSGA028428, BGIOSGA028429, BGIOSGA028431, BGIOSGA028436, BGIOSGA028438, BGIOSGA028440, BGIOSGA028443, BGIOSGA028445, BGIOSGA028446, BGIOSGA028447, BGIOSGA028454, BGIOSGA028456, BGIOSGA028458, BGIOSGA028466, BGIOSGA028470, BGIOSGA028476, BGIOSGA028477, BGIOSGA028479,
BGIOSGA028484, BGIOSGA028486, BGIOSGA028489, BGIOSGA028493, BGIOSGA028495, BGIOSGA028497, BGIOSGA028500, BGIOSGA028501, BGIOSGA028503, BGIOSGA028504, BGIOSGA028509, BGIOSGA028510, BGIOSGA028520, BGIOSGA028528, BGIOSGA028529, BGIOSGA028540, BGIOSGA028542, BGIOSGA028551, BGIOSGA028560, BGIOSGA028566, BGIOSGA028568, BGIOSGA028569, BGIOSGA028576, BGIOSGA028578, BGIOSGA028579,
BGIOSGA028580, BGIOSGA028583, BGIOSGA028585, BGIOSGA028586, BGIOSGA028589, BGIOSGA028590, BGIOSGA028592, BGIOSGA028593, BGIOSGA028594, BGIOSGA028595, BGIOSGA028604, BGIOSGA028607, BGIOSGA028610, BGIOSGA028611, BGIOSGA028613, BGIOSGA028617, BGIOSGA028618, BGIOSGA028624, BGIOSGA028628, BGIOSGA028630, BGIOSGA028632, BGIOSGA028633, BGIOSGA028644, BGIOSGA028649, BGIOSGA028651,
BGIOSGA028658, BGIOSGA028659, BGIOSGA028661, BGIOSGA028671, BGIOSGA028674, BGIOSGA028676, BGIOSGA028686, BGIOSGA028687, BGIOSGA028688, BGIOSGA028692, BGIOSGA028693, BGIOSGA028694, BGIOSGA028696, BGIOSGA028697, BGIOSGA028700, BGIOSGA028704, BGIOSGA028705, BGIOSGA028707, BGIOSGA028708, BGIOSGA028709, BGIOSGA028710, BGIOSGA028711, BGIOSGA028713, BGIOSGA028714, BGIOSGA028722,
BGIOSGA028723, BGIOSGA028724, BGIOSGA028725, BGIOSGA028727, BGIOSGA028729, BGIOSGA028730, BGIOSGA028731, BGIOSGA028732, BGIOSGA028738, BGIOSGA028740, BGIOSGA028743, BGIOSGA028744, BGIOSGA028746, BGIOSGA028747, BGIOSGA028750, BGIOSGA028751, BGIOSGA028752, BGIOSGA028757, BGIOSGA028758, BGIOSGA028764, BGIOSGA028765, BGIOSGA028767, BGIOSGA028770, BGIOSGA028775, BGIOSGA028776,
BGIOSGA028779, BGIOSGA028783, BGIOSGA028784, BGIOSGA028786, BGIOSGA028787, BGIOSGA028797, BGIOSGA028799, BGIOSGA028802, BGIOSGA028803, BGIOSGA028804, BGIOSGA028806, BGIOSGA028807, BGIOSGA028809, BGIOSGA028813, BGIOSGA028816, BGIOSGA028817, BGIOSGA028822, BGIOSGA028824, BGIOSGA028826, BGIOSGA028828, BGIOSGA028829, BGIOSGA028830, BGIOSGA028835, BGIOSGA028837, BGIOSGA028840,
BGIOSGA028849, BGIOSGA028852, BGIOSGA028853, BGIOSGA028857, BGIOSGA028858, BGIOSGA028859, BGIOSGA028862, BGIOSGA028863, BGIOSGA028864, BGIOSGA028866, BGIOSGA028867, BGIOSGA028868, BGIOSGA028873, BGIOSGA028874, BGIOSGA028875, BGIOSGA028877, BGIOSGA028878, BGIOSGA028879, BGIOSGA028880, BGIOSGA028888, BGIOSGA028891, BGIOSGA028893, BGIOSGA028900, BGIOSGA028901, BGIOSGA028903,
BGIOSGA028908, BGIOSGA028914, BGIOSGA028915, BGIOSGA028916, BGIOSGA028917, BGIOSGA028918, BGIOSGA028919, BGIOSGA028921, BGIOSGA028923, BGIOSGA028929, BGIOSGA028935, BGIOSGA028939, BGIOSGA028953, BGIOSGA028954, BGIOSGA028955, BGIOSGA028956, BGIOSGA028957, BGIOSGA028960, BGIOSGA028963, BGIOSGA028970, BGIOSGA028972, BGIOSGA028981, BGIOSGA028982, BGIOSGA028984, BGIOSGA028987,
BGIOSGA028988, BGIOSGA028990, BGIOSGA028991, BGIOSGA028992, BGIOSGA028994, BGIOSGA028995, BGIOSGA028996, BGIOSGA028998, BGIOSGA028999, BGIOSGA029000, BGIOSGA029003, BGIOSGA029004, BGIOSGA029005, BGIOSGA029007, BGIOSGA029008, BGIOSGA029009, BGIOSGA029014, BGIOSGA029015, BGIOSGA029016, BGIOSGA029017, BGIOSGA029020, BGIOSGA029022, BGIOSGA029024, BGIOSGA029025, BGIOSGA029027,
BGIOSGA029028, BGIOSGA029030, BGIOSGA029031, BGIOSGA029037, BGIOSGA029038, BGIOSGA029040, BGIOSGA029042, BGIOSGA029043, BGIOSGA029048, BGIOSGA029050, BGIOSGA029051, BGIOSGA029052, BGIOSGA029053, BGIOSGA029054, BGIOSGA029056, BGIOSGA029057, BGIOSGA029061, BGIOSGA029063, BGIOSGA029064, BGIOSGA029070, BGIOSGA029074, BGIOSGA029078, BGIOSGA029079, BGIOSGA029081, BGIOSGA029082,
BGIOSGA029086, BGIOSGA029087, BGIOSGA029091, BGIOSGA029101, BGIOSGA029103, BGIOSGA029104, BGIOSGA029105, BGIOSGA029106, BGIOSGA029108, BGIOSGA029109, BGIOSGA029110, BGIOSGA029111, BGIOSGA029113, BGIOSGA029114, BGIOSGA029115, BGIOSGA029117, BGIOSGA029118, BGIOSGA029119, BGIOSGA029122, BGIOSGA029125, BGIOSGA029128, BGIOSGA029129, BGIOSGA029130, BGIOSGA029133, BGIOSGA029136,
BGIOSGA029141, BGIOSGA029152, BGIOSGA029155, BGIOSGA029159, BGIOSGA029161, BGIOSGA029163, BGIOSGA029164, BGIOSGA029165, BGIOSGA029169, BGIOSGA029172, BGIOSGA029173, BGIOSGA029175, BGIOSGA029176, BGIOSGA029178, BGIOSGA029182, BGIOSGA029184, BGIOSGA029185, BGIOSGA029186, BGIOSGA029192, BGIOSGA029193, BGIOSGA029197, BGIOSGA029198, BGIOSGA029203, BGIOSGA029208, BGIOSGA029209,
BGIOSGA029211, BGIOSGA029213, BGIOSGA029218, BGIOSGA029220, BGIOSGA029221, BGIOSGA029222, BGIOSGA029224, BGIOSGA029225, BGIOSGA029226, BGIOSGA029227, BGIOSGA029229, BGIOSGA029231, BGIOSGA029232, BGIOSGA029233, BGIOSGA029234, BGIOSGA029236, BGIOSGA029238, BGIOSGA029239, BGIOSGA029242, BGIOSGA029244, BGIOSGA029245, BGIOSGA029246, BGIOSGA029248, BGIOSGA029249, BGIOSGA029250,
BGIOSGA029252, BGIOSGA029256, BGIOSGA029258, BGIOSGA029261, BGIOSGA029265, BGIOSGA029268, BGIOSGA029270, BGIOSGA029275, BGIOSGA029277, BGIOSGA029279, BGIOSGA029281, BGIOSGA029282, BGIOSGA029287, BGIOSGA029291, BGIOSGA029292, BGIOSGA029294, BGIOSGA029296, BGIOSGA029299, BGIOSGA029300, BGIOSGA029302, BGIOSGA029303, BGIOSGA029305, BGIOSGA029308, BGIOSGA029310, BGIOSGA029311,
BGIOSGA029314, BGIOSGA029317, BGIOSGA029318, BGIOSGA029320, BGIOSGA029322, BGIOSGA029325, BGIOSGA029327, BGIOSGA029330, BGIOSGA029341, BGIOSGA029343, BGIOSGA029345, BGIOSGA029346, BGIOSGA029350, BGIOSGA029353, BGIOSGA029356, BGIOSGA029359, BGIOSGA029361, BGIOSGA029362, BGIOSGA029366, BGIOSGA029367, BGIOSGA029371, BGIOSGA029374, BGIOSGA029376, BGIOSGA029377, BGIOSGA029378,
BGIOSGA029381, BGIOSGA029384, BGIOSGA029385, BGIOSGA029388, BGIOSGA029390, BGIOSGA029392, BGIOSGA029395, BGIOSGA029396, BGIOSGA029398, BGIOSGA029399, BGIOSGA029400, BGIOSGA029405, BGIOSGA029406, BGIOSGA029407, BGIOSGA029408, BGIOSGA029410, BGIOSGA029411, BGIOSGA029413, BGIOSGA029414, BGIOSGA029417, BGIOSGA029429, BGIOSGA029430, BGIOSGA029431, BGIOSGA029432, BGIOSGA029434,
BGIOSGA029436, BGIOSGA029437, BGIOSGA029442, BGIOSGA029444, BGIOSGA029446, BGIOSGA029450, BGIOSGA029452, BGIOSGA029453, BGIOSGA029454, BGIOSGA029458, BGIOSGA029459, BGIOSGA029463, BGIOSGA029466, BGIOSGA029468, BGIOSGA029470, BGIOSGA029475, BGIOSGA029476, BGIOSGA029478, BGIOSGA029479, BGIOSGA029480, BGIOSGA029484, BGIOSGA029488, BGIOSGA029491, BGIOSGA029492, BGIOSGA029493,
BGIOSGA029503, BGIOSGA029504, BGIOSGA029505, BGIOSGA029506, BGIOSGA029508, BGIOSGA029510, BGIOSGA029513, BGIOSGA029515, BGIOSGA029517, BGIOSGA029518, BGIOSGA029519, BGIOSGA029522, BGIOSGA029523, BGIOSGA029528, BGIOSGA029530, BGIOSGA029532, BGIOSGA029534, BGIOSGA029536, BGIOSGA029537, BGIOSGA029541, BGIOSGA029543, BGIOSGA029546, BGIOSGA029547, BGIOSGA029548, BGIOSGA029551,
BGIOSGA029557, BGIOSGA029558, BGIOSGA029559, BGIOSGA029562, BGIOSGA029564, BGIOSGA029565, BGIOSGA029566, BGIOSGA029567, BGIOSGA029568, BGIOSGA029573, BGIOSGA029576, BGIOSGA029581, BGIOSGA029586, BGIOSGA029589, BGIOSGA029590, BGIOSGA029592, BGIOSGA029594, BGIOSGA029596, BGIOSGA029597, BGIOSGA029604, BGIOSGA029605, BGIOSGA029607, BGIOSGA029609, BGIOSGA029615, BGIOSGA029618,
BGIOSGA029619, BGIOSGA029621, BGIOSGA029622, BGIOSGA029623, BGIOSGA029625, BGIOSGA029629, BGIOSGA029630, BGIOSGA029632, BGIOSGA029635, BGIOSGA029642, BGIOSGA029644, BGIOSGA029646, BGIOSGA029652, BGIOSGA029654, BGIOSGA029656, BGIOSGA029657, BGIOSGA029659, BGIOSGA029667, BGIOSGA029671, BGIOSGA029673, BGIOSGA029674, BGIOSGA029675, BGIOSGA029678, BGIOSGA029679, BGIOSGA029680,
BGIOSGA029682, BGIOSGA029688, BGIOSGA029690, BGIOSGA029693, BGIOSGA029698, BGIOSGA029701, BGIOSGA029704, BGIOSGA029705, BGIOSGA029706, BGIOSGA029709, BGIOSGA029711, BGIOSGA029714, BGIOSGA029715, BGIOSGA029725, BGIOSGA029726, BGIOSGA029728, BGIOSGA029741, BGIOSGA029748, BGIOSGA029752, BGIOSGA029753, BGIOSGA029756, BGIOSGA029762, BGIOSGA029764, BGIOSGA029766, BGIOSGA029768,
BGIOSGA029771, BGIOSGA029772, BGIOSGA029773, BGIOSGA029776, BGIOSGA029777, BGIOSGA029780, BGIOSGA029781, BGIOSGA029783, BGIOSGA029784, BGIOSGA029789, BGIOSGA029791, BGIOSGA029792, BGIOSGA029793, BGIOSGA029796, BGIOSGA029798, BGIOSGA029805, BGIOSGA029806, BGIOSGA029808, BGIOSGA029813, BGIOSGA029814, BGIOSGA029816, BGIOSGA029817, BGIOSGA029822, BGIOSGA029823, BGIOSGA029831,
BGIOSGA029832, BGIOSGA029840, BGIOSGA029841, BGIOSGA029842, BGIOSGA029843, BGIOSGA029845, BGIOSGA029851, BGIOSGA029852, BGIOSGA029854, BGIOSGA029858, BGIOSGA029859, BGIOSGA029865, BGIOSGA029867, BGIOSGA029868, BGIOSGA029870, BGIOSGA029872, BGIOSGA029873, BGIOSGA029874, BGIOSGA029880, BGIOSGA029881, BGIOSGA029882, BGIOSGA029884, BGIOSGA029885, BGIOSGA029893, BGIOSGA029896,
BGIOSGA029901, BGIOSGA029903, BGIOSGA029904, BGIOSGA029905, BGIOSGA029919, BGIOSGA029927, BGIOSGA029934, BGIOSGA029937, BGIOSGA029939, BGIOSGA029940, BGIOSGA029954, BGIOSGA029955, BGIOSGA029956, BGIOSGA029959, BGIOSGA029965, BGIOSGA029976, BGIOSGA029977, BGIOSGA029980, BGIOSGA029990, BGIOSGA029994, BGIOSGA029996, BGIOSGA030000, BGIOSGA030005, BGIOSGA030007, BGIOSGA030011,
BGIOSGA030013, BGIOSGA030014, BGIOSGA030020, BGIOSGA030021, BGIOSGA030025, BGIOSGA030028, BGIOSGA030029, BGIOSGA030032, BGIOSGA030034, BGIOSGA030035, BGIOSGA030036, BGIOSGA030037, BGIOSGA030041, BGIOSGA030050, BGIOSGA030055, BGIOSGA030063, BGIOSGA030064, BGIOSGA030065, BGIOSGA030068, BGIOSGA030069, BGIOSGA030071, BGIOSGA030072, BGIOSGA030073, BGIOSGA030078, BGIOSGA030083,
BGIOSGA030084, BGIOSGA030086, BGIOSGA030088, BGIOSGA030089, BGIOSGA030090, BGIOSGA030100, BGIOSGA030106, BGIOSGA030115, BGIOSGA030116, BGIOSGA030118, BGIOSGA030119, BGIOSGA030120, BGIOSGA030121, BGIOSGA030131, BGIOSGA030132, BGIOSGA030133, BGIOSGA030140, BGIOSGA030141, BGIOSGA030146, BGIOSGA030147, BGIOSGA030149, BGIOSGA030161, BGIOSGA030163, BGIOSGA030167, BGIOSGA030169,
BGIOSGA030170, BGIOSGA030173, BGIOSGA030174, BGIOSGA030179, BGIOSGA030183, BGIOSGA030186, BGIOSGA030188, BGIOSGA030192, BGIOSGA030194, BGIOSGA030195, BGIOSGA030200, BGIOSGA030212, BGIOSGA030214, BGIOSGA030229, BGIOSGA030231, BGIOSGA030232, BGIOSGA030233, BGIOSGA030234, BGIOSGA030235, BGIOSGA030236, BGIOSGA030242, BGIOSGA030245, BGIOSGA030248, BGIOSGA030249, BGIOSGA030251,
BGIOSGA030255, BGIOSGA030257, BGIOSGA030258, BGIOSGA030261, BGIOSGA030265, BGIOSGA030275, BGIOSGA030280, BGIOSGA030282, BGIOSGA030287, BGIOSGA030297, BGIOSGA030303, BGIOSGA030304, BGIOSGA030306, BGIOSGA030308, BGIOSGA030313, BGIOSGA030315, BGIOSGA030319, BGIOSGA030322, BGIOSGA030323, BGIOSGA030324, BGIOSGA030328, BGIOSGA030329, BGIOSGA030330, BGIOSGA030332, BGIOSGA030338,
BGIOSGA030341, BGIOSGA030342, BGIOSGA030349, BGIOSGA030350, BGIOSGA030351, BGIOSGA030352, BGIOSGA030354, BGIOSGA030355, BGIOSGA030356, BGIOSGA030359, BGIOSGA030362, BGIOSGA030364, BGIOSGA030365, BGIOSGA030366, BGIOSGA030370, BGIOSGA030371, BGIOSGA030372, BGIOSGA030373, BGIOSGA030378, BGIOSGA030385, BGIOSGA030386, BGIOSGA030388, BGIOSGA030389, BGIOSGA030391, BGIOSGA030392,
BGIOSGA030396, BGIOSGA030399, BGIOSGA030403, BGIOSGA030404, BGIOSGA030407, BGIOSGA030411, BGIOSGA030416, BGIOSGA030419, BGIOSGA030420, BGIOSGA030421, BGIOSGA030423, BGIOSGA030429, BGIOSGA030430, BGIOSGA030431, BGIOSGA030432, BGIOSGA030433, BGIOSGA030436, BGIOSGA030438, BGIOSGA030439, BGIOSGA030440, BGIOSGA030441, BGIOSGA030446, BGIOSGA030457, BGIOSGA030458, BGIOSGA030460,
BGIOSGA030462, BGIOSGA030466, BGIOSGA030467, BGIOSGA030470, BGIOSGA030471, BGIOSGA030472, BGIOSGA030480, BGIOSGA030482, BGIOSGA030488, BGIOSGA030489, BGIOSGA030492, BGIOSGA030494, BGIOSGA030495, BGIOSGA030496, BGIOSGA030497, BGIOSGA030502, BGIOSGA030504, BGIOSGA030506, BGIOSGA030508, BGIOSGA030513, BGIOSGA030517, BGIOSGA030518, BGIOSGA030519, BGIOSGA030522, BGIOSGA030531,
BGIOSGA030534, BGIOSGA030535, BGIOSGA030540, BGIOSGA030541, BGIOSGA030542, BGIOSGA030543, BGIOSGA030544, BGIOSGA030545, BGIOSGA030546, BGIOSGA030547, BGIOSGA030550, BGIOSGA030552, BGIOSGA030553, BGIOSGA030559, BGIOSGA030561, BGIOSGA030562, BGIOSGA030568, BGIOSGA030573, BGIOSGA030585, BGIOSGA030586, BGIOSGA030588, BGIOSGA030589, BGIOSGA030590, BGIOSGA030593, BGIOSGA030594,
BGIOSGA030596, BGIOSGA030598, BGIOSGA030599, BGIOSGA030600, BGIOSGA030605, BGIOSGA030606, BGIOSGA030608, BGIOSGA030617, BGIOSGA030618, BGIOSGA030620, BGIOSGA030624, BGIOSGA030626, BGIOSGA030627, BGIOSGA030628, BGIOSGA030630, BGIOSGA030631, BGIOSGA030632, BGIOSGA030634, BGIOSGA030638, BGIOSGA030640, BGIOSGA030644, BGIOSGA030651, BGIOSGA030652, BGIOSGA030653, BGIOSGA030660,
BGIOSGA030662, BGIOSGA030665, BGIOSGA030666, BGIOSGA030668, BGIOSGA030674, BGIOSGA030677, BGIOSGA030680, BGIOSGA030681, BGIOSGA030684, BGIOSGA030686, BGIOSGA030687, BGIOSGA030691, BGIOSGA030695, BGIOSGA030698, BGIOSGA030700, BGIOSGA030704, BGIOSGA030706, BGIOSGA030707, BGIOSGA030714, BGIOSGA030715, BGIOSGA030717, BGIOSGA030724, BGIOSGA030727, BGIOSGA030733, BGIOSGA030736,
BGIOSGA030741, BGIOSGA030744, BGIOSGA030745, BGIOSGA030747, BGIOSGA030751, BGIOSGA030755, BGIOSGA030757, BGIOSGA030758, BGIOSGA030762, BGIOSGA030763, BGIOSGA030764, BGIOSGA030765, BGIOSGA030768, BGIOSGA030770, BGIOSGA030775, BGIOSGA030776, BGIOSGA030777, BGIOSGA030778, BGIOSGA030781, BGIOSGA030782, BGIOSGA030783, BGIOSGA030784, BGIOSGA030786, BGIOSGA030790, BGIOSGA030794,
BGIOSGA030797, BGIOSGA030799, BGIOSGA030800, BGIOSGA030804, BGIOSGA030806, BGIOSGA030807, BGIOSGA030810, BGIOSGA030811, BGIOSGA030812, BGIOSGA030814, BGIOSGA030815, BGIOSGA030816, BGIOSGA030825, BGIOSGA030826, BGIOSGA030834, BGIOSGA030838, BGIOSGA030839, BGIOSGA030841, BGIOSGA030843, BGIOSGA030844, BGIOSGA030847, BGIOSGA030848, BGIOSGA030854, BGIOSGA030855, BGIOSGA030858,
BGIOSGA030859, BGIOSGA030866, BGIOSGA030871, BGIOSGA030874, BGIOSGA030883, BGIOSGA030884, BGIOSGA030891, BGIOSGA030893, BGIOSGA030898, BGIOSGA030901, BGIOSGA030906, BGIOSGA030909, BGIOSGA030910, BGIOSGA030916, BGIOSGA030917, BGIOSGA030926, BGIOSGA030927, BGIOSGA030929, BGIOSGA030930, BGIOSGA030932, BGIOSGA030934, BGIOSGA030935, BGIOSGA030936, BGIOSGA030937, BGIOSGA030938,
BGIOSGA030942, BGIOSGA030944, BGIOSGA030951, BGIOSGA030953, BGIOSGA030954, BGIOSGA030955, BGIOSGA030956, BGIOSGA030961, BGIOSGA030962, BGIOSGA030964, BGIOSGA030966, BGIOSGA030967, BGIOSGA030969, BGIOSGA030973, BGIOSGA030975, BGIOSGA030976, BGIOSGA030979, BGIOSGA030983, BGIOSGA030988, BGIOSGA031004, BGIOSGA031008, BGIOSGA031009, BGIOSGA031011, BGIOSGA031017, BGIOSGA031018,
BGIOSGA031025, BGIOSGA031027, BGIOSGA031029, BGIOSGA031031, BGIOSGA031032, BGIOSGA031035, BGIOSGA031037, BGIOSGA031042, BGIOSGA031048, BGIOSGA031049, BGIOSGA031055, BGIOSGA031056, BGIOSGA031058, BGIOSGA031060, BGIOSGA031061, BGIOSGA031063, BGIOSGA031066, BGIOSGA031074, BGIOSGA031075, BGIOSGA031076, BGIOSGA031079, BGIOSGA031080, BGIOSGA031083, BGIOSGA031084, BGIOSGA031086,
BGIOSGA031087, BGIOSGA031088, BGIOSGA031090, BGIOSGA031091, BGIOSGA031093, BGIOSGA031095, BGIOSGA031107, BGIOSGA031108, BGIOSGA031111, BGIOSGA031115, BGIOSGA031120, BGIOSGA031121, BGIOSGA031125, BGIOSGA031126, BGIOSGA031128, BGIOSGA031130, BGIOSGA031138, BGIOSGA031142, BGIOSGA031144, BGIOSGA031145, BGIOSGA031146, BGIOSGA031151, BGIOSGA031153, BGIOSGA031158, BGIOSGA031161,
BGIOSGA031163, BGIOSGA031168, BGIOSGA031172, BGIOSGA031173, BGIOSGA031178, BGIOSGA031179, BGIOSGA031180, BGIOSGA031182, BGIOSGA031185, BGIOSGA031187, BGIOSGA031199, BGIOSGA031200, BGIOSGA031201, BGIOSGA031206, BGIOSGA031210, BGIOSGA031211, BGIOSGA031212, BGIOSGA031213, BGIOSGA031217, BGIOSGA031224, BGIOSGA031232, BGIOSGA031233, BGIOSGA031235, BGIOSGA031236, BGIOSGA031240,
BGIOSGA031241, BGIOSGA031245, BGIOSGA031251, BGIOSGA031252, BGIOSGA031253, BGIOSGA031255, BGIOSGA031258, BGIOSGA031259, BGIOSGA031261, BGIOSGA031263, BGIOSGA031276, BGIOSGA031277, BGIOSGA031281, BGIOSGA031285, BGIOSGA031289, BGIOSGA031291, BGIOSGA031295, BGIOSGA031298, BGIOSGA031299, BGIOSGA031300, BGIOSGA031303, BGIOSGA031304, BGIOSGA031305, BGIOSGA031307, BGIOSGA031310,
BGIOSGA031311, BGIOSGA031312, BGIOSGA031313, BGIOSGA031314, BGIOSGA031319, BGIOSGA031320, BGIOSGA031322, BGIOSGA031323, BGIOSGA031324, BGIOSGA031325, BGIOSGA031326, BGIOSGA031327, BGIOSGA031334, BGIOSGA031337, BGIOSGA031340, BGIOSGA031341, BGIOSGA031343, BGIOSGA031345, BGIOSGA031346, BGIOSGA031347, BGIOSGA031351, BGIOSGA031353, BGIOSGA031356, BGIOSGA031357, BGIOSGA031358,
BGIOSGA031360, BGIOSGA031365, BGIOSGA031372, BGIOSGA031373, BGIOSGA031382, BGIOSGA031383, BGIOSGA031384, BGIOSGA031392, BGIOSGA031393, BGIOSGA031395, BGIOSGA031396, BGIOSGA031398, BGIOSGA031399, BGIOSGA031400, BGIOSGA031402, BGIOSGA031403, BGIOSGA031406, BGIOSGA031408, BGIOSGA031409, BGIOSGA031411, BGIOSGA031424, BGIOSGA031425, BGIOSGA031440, BGIOSGA031441, BGIOSGA031442,
BGIOSGA031443, BGIOSGA031444, BGIOSGA031446, BGIOSGA031448, BGIOSGA031454, BGIOSGA031455, BGIOSGA031459, BGIOSGA031462, BGIOSGA031468, BGIOSGA031471, BGIOSGA031473, BGIOSGA031477, BGIOSGA031479, BGIOSGA031480, BGIOSGA031483, BGIOSGA031484, BGIOSGA031494, BGIOSGA031495, BGIOSGA031503, BGIOSGA031505, BGIOSGA031510, BGIOSGA031524, BGIOSGA031525, BGIOSGA031526, BGIOSGA031527,
BGIOSGA031530, BGIOSGA031535, BGIOSGA031537, BGIOSGA031539, BGIOSGA031542, BGIOSGA031544, BGIOSGA031548, BGIOSGA031549, BGIOSGA031553, BGIOSGA031554, BGIOSGA031556, BGIOSGA031557, BGIOSGA031558, BGIOSGA031562, BGIOSGA031563, BGIOSGA031564, BGIOSGA031572, BGIOSGA031575, BGIOSGA031577, BGIOSGA031579, BGIOSGA031580, BGIOSGA031581, BGIOSGA031588, BGIOSGA031596, BGIOSGA031597,
BGIOSGA031600, BGIOSGA031603, BGIOSGA031606, BGIOSGA031608, BGIOSGA031611, BGIOSGA031612, BGIOSGA031616, BGIOSGA031618, BGIOSGA031619, BGIOSGA031620, BGIOSGA031623, BGIOSGA031624, BGIOSGA031626, BGIOSGA031628, BGIOSGA031630, BGIOSGA031631, BGIOSGA031633, BGIOSGA031635, BGIOSGA031637, BGIOSGA031640, BGIOSGA031653, BGIOSGA031658, BGIOSGA031662, BGIOSGA031678, BGIOSGA031681,
BGIOSGA031682, BGIOSGA031687, BGIOSGA031689, BGIOSGA031694, BGIOSGA031695, BGIOSGA031696, BGIOSGA031700, BGIOSGA031706, BGIOSGA031708, BGIOSGA031709, BGIOSGA031712, BGIOSGA031715, BGIOSGA031716, BGIOSGA031718, BGIOSGA031719, BGIOSGA031720, BGIOSGA031721, BGIOSGA031722, BGIOSGA031724, BGIOSGA031729, BGIOSGA031734, BGIOSGA031735, BGIOSGA031745, BGIOSGA031746, BGIOSGA031748,
BGIOSGA031755, BGIOSGA031756, BGIOSGA031757, BGIOSGA031758, BGIOSGA031759, BGIOSGA031761, BGIOSGA031762, BGIOSGA031764, BGIOSGA031766, BGIOSGA031767, BGIOSGA031768, BGIOSGA031769, BGIOSGA031777, BGIOSGA031799, BGIOSGA031802, BGIOSGA031817, BGIOSGA031818, BGIOSGA031820, BGIOSGA031821, BGIOSGA031823, BGIOSGA031827, BGIOSGA031830, BGIOSGA031831, BGIOSGA031832, BGIOSGA031836,
BGIOSGA031838, BGIOSGA031840, BGIOSGA031841, BGIOSGA031849, BGIOSGA031850, BGIOSGA031857, BGIOSGA031865, BGIOSGA031868, BGIOSGA031871, BGIOSGA031872, BGIOSGA031873, BGIOSGA031876, BGIOSGA031878, BGIOSGA031881, BGIOSGA031883, BGIOSGA031884, BGIOSGA031885, BGIOSGA031886, BGIOSGA031889, BGIOSGA031891, BGIOSGA031892, BGIOSGA031897, BGIOSGA031899, BGIOSGA031901, BGIOSGA031911,
BGIOSGA031913, BGIOSGA031915, BGIOSGA031916, BGIOSGA031918, BGIOSGA031920, BGIOSGA031921, BGIOSGA031923, BGIOSGA031924, BGIOSGA031926, BGIOSGA031928, BGIOSGA031930, BGIOSGA031932, BGIOSGA031933, BGIOSGA031934, BGIOSGA031935, BGIOSGA031938, BGIOSGA031939, BGIOSGA031940, BGIOSGA031942, BGIOSGA031944, BGIOSGA031946, BGIOSGA031949, BGIOSGA031950, BGIOSGA031952, BGIOSGA031958,
BGIOSGA031959, BGIOSGA031960, BGIOSGA031967, BGIOSGA031969, BGIOSGA031971, BGIOSGA031972, BGIOSGA031974, BGIOSGA031986, BGIOSGA031990, BGIOSGA031991, BGIOSGA031992, BGIOSGA031995, BGIOSGA031996, BGIOSGA031997, BGIOSGA032001, BGIOSGA032002, BGIOSGA032003, BGIOSGA032004, BGIOSGA032009, BGIOSGA032010, BGIOSGA032011, BGIOSGA032012, BGIOSGA032013, BGIOSGA032016, BGIOSGA032027,
BGIOSGA032029, BGIOSGA032030, BGIOSGA032037, BGIOSGA032039, BGIOSGA032041, BGIOSGA032045, BGIOSGA032049, BGIOSGA032052, BGIOSGA032055, BGIOSGA032057, BGIOSGA032059, BGIOSGA032061, BGIOSGA032063, BGIOSGA032066, BGIOSGA032079, BGIOSGA032082, BGIOSGA032093, BGIOSGA032094, BGIOSGA032095, BGIOSGA032096, BGIOSGA032097, BGIOSGA032103, BGIOSGA032113, BGIOSGA032114, BGIOSGA032122,
BGIOSGA032126, BGIOSGA032134, BGIOSGA032136, BGIOSGA032143, BGIOSGA032150, BGIOSGA032160, BGIOSGA032161, BGIOSGA032164, BGIOSGA032165, BGIOSGA032169, BGIOSGA032179, BGIOSGA032180, BGIOSGA032181, BGIOSGA032185, BGIOSGA032204, BGIOSGA032206, BGIOSGA032208, BGIOSGA032209, BGIOSGA032210, BGIOSGA032213, BGIOSGA032214, BGIOSGA032222, BGIOSGA032223, BGIOSGA032228, BGIOSGA032230,
BGIOSGA032243, BGIOSGA032254, BGIOSGA032257, BGIOSGA032263, BGIOSGA032266, BGIOSGA032269, BGIOSGA032271, BGIOSGA032272, BGIOSGA032273, BGIOSGA032277, BGIOSGA032279, BGIOSGA032282, BGIOSGA032283, BGIOSGA032288, BGIOSGA032289, BGIOSGA032293, BGIOSGA032297, BGIOSGA032300, BGIOSGA032302, BGIOSGA032303, BGIOSGA032304, BGIOSGA032310, BGIOSGA032311, BGIOSGA032318, BGIOSGA032321,
BGIOSGA032333, BGIOSGA032346, BGIOSGA032350, BGIOSGA032353, BGIOSGA032357, BGIOSGA032367, BGIOSGA032372, BGIOSGA032374, BGIOSGA032375, BGIOSGA032376, BGIOSGA032377, BGIOSGA032378, BGIOSGA032380, BGIOSGA032381, BGIOSGA032382, BGIOSGA032385, BGIOSGA032390, BGIOSGA032393, BGIOSGA032397, BGIOSGA032399, BGIOSGA032400, BGIOSGA032403, BGIOSGA032405, BGIOSGA032407, BGIOSGA032408,
BGIOSGA032409, BGIOSGA032411, BGIOSGA032412, BGIOSGA032418, BGIOSGA032420, BGIOSGA032427, BGIOSGA032428, BGIOSGA032429, BGIOSGA032431, BGIOSGA032432, BGIOSGA032433, BGIOSGA032434, BGIOSGA032438, BGIOSGA032441, BGIOSGA032447, BGIOSGA032452, BGIOSGA032457, BGIOSGA032462, BGIOSGA032465, BGIOSGA032472, BGIOSGA032473, BGIOSGA032477, BGIOSGA032480, BGIOSGA032484, BGIOSGA032497,
BGIOSGA032498, BGIOSGA032499, BGIOSGA032502, BGIOSGA032503, BGIOSGA032505, BGIOSGA032506, BGIOSGA032507, BGIOSGA032508, BGIOSGA032512, BGIOSGA032518, BGIOSGA032530, BGIOSGA032538, BGIOSGA032539, BGIOSGA032543, BGIOSGA032545, BGIOSGA032547, BGIOSGA032549, BGIOSGA032553, BGIOSGA032555, BGIOSGA032557, BGIOSGA032558, BGIOSGA032580, BGIOSGA032583, BGIOSGA032584, BGIOSGA032586,
BGIOSGA032587, BGIOSGA032592, BGIOSGA032594, BGIOSGA032598, BGIOSGA032599, BGIOSGA032609, BGIOSGA032610, BGIOSGA032613, BGIOSGA032617, BGIOSGA032620, BGIOSGA032623, BGIOSGA032624, BGIOSGA032626, BGIOSGA032634, BGIOSGA032636, BGIOSGA032638, BGIOSGA032641, BGIOSGA032642, BGIOSGA032643, BGIOSGA032645, BGIOSGA032647, BGIOSGA032653, BGIOSGA032656, BGIOSGA032666, BGIOSGA032668,
BGIOSGA032674, BGIOSGA032676, BGIOSGA032678, BGIOSGA032679, BGIOSGA032682, BGIOSGA032684, BGIOSGA032690, BGIOSGA032692, BGIOSGA032695, BGIOSGA032696, BGIOSGA032699, BGIOSGA032703, BGIOSGA032706, BGIOSGA032714, BGIOSGA032723, BGIOSGA032725, BGIOSGA032726, BGIOSGA032727, BGIOSGA032729, BGIOSGA032733, BGIOSGA032735, BGIOSGA032736, BGIOSGA032740, BGIOSGA032744, BGIOSGA032745,
BGIOSGA032746, BGIOSGA032755, BGIOSGA032758, BGIOSGA032759, BGIOSGA032765, BGIOSGA032766, BGIOSGA032767, BGIOSGA032768, BGIOSGA032769, BGIOSGA032770, BGIOSGA032773, BGIOSGA032774, BGIOSGA032777, BGIOSGA032778, BGIOSGA032779, BGIOSGA032780, BGIOSGA032783, BGIOSGA032789, BGIOSGA032790, BGIOSGA032792, BGIOSGA032793, BGIOSGA032808, BGIOSGA032809, BGIOSGA032811, BGIOSGA032818,
BGIOSGA032822, BGIOSGA032825, BGIOSGA032833, BGIOSGA032834, BGIOSGA032838, BGIOSGA032840, BGIOSGA032843, BGIOSGA032844, BGIOSGA032845, BGIOSGA032846, BGIOSGA032848, BGIOSGA032849, BGIOSGA032857, BGIOSGA032858, BGIOSGA032863, BGIOSGA032870, BGIOSGA032875, BGIOSGA032879, BGIOSGA032880, BGIOSGA032884, BGIOSGA032887, BGIOSGA032888, BGIOSGA032891, BGIOSGA032892, BGIOSGA032895,
BGIOSGA032897, BGIOSGA032899, BGIOSGA032900, BGIOSGA032901, BGIOSGA032902, BGIOSGA032905, BGIOSGA032907, BGIOSGA032908, BGIOSGA032912, BGIOSGA032918, BGIOSGA032921, BGIOSGA032924, BGIOSGA032925, BGIOSGA032926, BGIOSGA032928, BGIOSGA032930, BGIOSGA032932, BGIOSGA032933, BGIOSGA032938, BGIOSGA032939, BGIOSGA032940, BGIOSGA032941, BGIOSGA032946, BGIOSGA032958, BGIOSGA032959

Regulon: BGIOSGA007250 targets
